Organism: Methanomicrobium antiquum DSM 21220, genome GCF_029633915.1 (Euryarchaeota); 3 of 15 orthologous groups of one pathway present.

- NuoC, NADH:ubiquinone oxidoreductase 27 kD subunit (chain C) (COG0852; EC 7.1.1.2): L1994_RS05045 (WP_278100592.1, 150 aa)
- NuoL, Membrane H+-translocase/NADH:ubiquinone oxidoreductase subunit 5 (chain L)/Multisubunit Na+/H+ antiporter, MnhA subunit (COG1009; EC 7.1.1.2): L1994_RS05030 (WP_278100589.1, 642 aa)
- NuoI, Formate hydrogenlyase subunit 6/NADH:ubiquinone oxidoreductase 23 kD subunit (chain I) (COG1143; EC 7.1.1.2): L1994_RS01120 (WP_278099865.1, 89 aa), L1994_RS01125 (WP_278099866.1, 388 aa), L1994_RS05055 (WP_278100594.1, 129 aa), L1994_RS05620 (WP_278100699.1, 200 aa), L1994_RS05790 (WP_278100730.1, 272 aa)
Not found in this genome: NuoB (COG0377), NuoD (COG0649), NuoK (COG0713), NuoA (COG0838), NuoJ (COG0839), NuoH (COG1005), NuoN (COG1007), NuoM (COG1008), NuoG (COG1034), NuoF (COG1894), NuoE (COG1905), NDUFA12 (COG3761)

Pathway or system: NADH dehydrogenase.
